Sulfur relay system - Thermococcus pacificus
KEGG pathway tpaf04122
Organism: Thermococcus pacificus (Prokaryotes > Archaea > Methanobacteriota > Thermococcus)
The steps and any description are KEGG's general ones. This genome's genes are matched to them by orthology.
Class: Genetic Information Processing > Folding, sorting and degradation

[Interactions and regulation (reference wiring, genes placed by orthology)]
* A3L08_01935 [moaD]/A3L08_05290 [moaD]/A3L08_07395 [moaD] binds A3L08_01930 [moeB].
* A3L08_01935 [moaD]/A3L08_05290 [moaD]/A3L08_07395 [moaD] activates A3L08_01920 [MOCS2B].

[Genes]
* A3L08_01920: molybdenum cofactor biosynthesis protein MoaE [K03635; EC 2.8.1.12]
* A3L08_00960: cyclic pyranopterin phosphate synthase [K03639; EC 4.1.99.22]
* A3L08_01935: molybdopterin synthase sulfur carrier subunit [K03636]
* A3L08_05290: molybdopterin synthase sulfur carrier subunit [K03636]
* A3L08_07395: molybdopterin synthase sulfur carrier subunit [K03636]
* A3L08_01930: adenylyltransferase [K21029; EC 2.7.7.80]
* A3L08_07570: molybdenum cofactor biosynthesis protein MoaC [K03637; EC 4.6.1.17]
* A3L08_07655: molybdenum cofactor biosynthesis protein [K03638; EC 2.7.7.75]
* A3L08_09285: tRNA 4-thiouridine(8) synthase ThiI [K03151; EC 2.8.1.4]
* A3L08_09295: hypothetical protein [K03151; EC 2.8.1.4]
* A3L08_02905: thiamine biosynthesis protein ThiS [K03154]
* A3L08_05100: thiamine biosynthesis protein ThiS [K03154]
